Tetrahydrofolate biosynthesis in Paenibacillus beijingensis

Class: Cofactor biosynthesis. Proteins placed by automatic annotation (unreviewed entries).

Sub-pathway: 2-amino-4-hydroxy-6-hydroxymethyl-7,8-dihydropteridine diphosphate from 7,8-dihydroneopterin triphosphate
Step 3 of 4: dihydroneopterin aldolase (EC 4.1.2.25). Genes: VN24_10645 (A0A0D5NIZ8)
  7,8-dihydroneopterin = 6-hydroxymethyl-7,8-dihydropterin + glycolaldehyde [RHEA:10540]
Step 4 of 4: 2-amino-4-hydroxy-6-hydroxymethyldihydropteridine diphosphokinase (EC 2.7.6.3). Genes: VN24_10650 (A0A0D5NRP5)
  6-hydroxymethyl-7,8-dihydropterin + ATP = (7,8-dihydropterin-6-yl)methyl diphosphate + AMP + H(+) [RHEA:11412]

Sub-pathway: 7,8-dihydrofolate from 2-amino-4-hydroxy-6-hydroxymethyl-7,8-dihydropteridine diphosphate and 4-aminobenzoate
Step 1 of 2: dihydropteroate synthase (EC 2.5.1.15). Genes: VN24_10640 (A0A0D5NI61)
  (7,8-dihydropterin-6-yl)methyl diphosphate + 4-aminobenzoate = 7,8-dihydropteroate + diphosphate [RHEA:19949]

Sub-pathway: 5,6,7,8-tetrahydrofolate from 7,8-dihydrofolate
Step 1 of 1: dihydrofolate reductase (EC 1.5.1.3). Genes: VN24_23980 (A0A0D5NNZ2)
  (6S)-5,6,7,8-tetrahydrofolate + NADP(+) = 7,8-dihydrofolate + NADPH + H(+) [RHEA:15009]
